Carbohydrate-active enzymes of one genome, by CAZy family (locus or protein name [GenBank protein]).
Glycoside Hydrolases (GH) in 40 proteins; GlycosylTransferases (GT) in 54 proteins; Polysaccharide Lyases (PL) in 2 proteins; Carbohydrate Esterases (CE) in 12 proteins; Carbohydrate-Binding Modules (CBM) in 27 proteins

GH1 (3): AS52_01656 (Bglc_1) [AKP76621.1]; AS52_03440 (BglA) [AKP78401.1]; AS52_01715 (Bglc_2) [AKP76680.1]
GH2 (1): AS52_02177 (CbgA) [AKP77142.1]
GH4 (4): AS52_01020 (Lich_2) [AKP75985.1]; AS52_02862 (MelA) [AKP77823.1]; AS52_02811 (Lich_3) [AKP77772.1]; AS52_00783 (Lich_1) [AKP75748.1]
GH13 (6): AS52_05286 [AKP80214.1]; AS52_00970 (TreA) [AKP75935.1]; AS52_01459 (Mall_1) [AKP76424.1]; AS52_00661 [AKP75627.1]; AS52_03761 (Mall_2) [AKP78722.1]; AS52_02513 [AKP77474.1]
GH14+CBM20 (1): AS52_00347 (SpoII) [AKP75359.1]
GH23 (1): AS52_00730 (SlT) [AKP75696.1]
GH25 (2): AS52_02448 (Lyc_2) [AKP77409.1]; AS52_02353 (Lyc_1) [AKP77315.1]
GH28 (1): AS52_01921 (PehX) [AKP76886.1]
GH31 (1): AS52_03721 (YicI) [AKP78682.1]
GH32 (4): AS52_03760 (Saca_2) [AKP78721.1]; AS52_03899 (ScrB) [AKP78860.1]; AS52_01596 (Saca_1) [AKP76561.1]; AS52_01571 (LevB) [AKP76536.1]
GH32+CBM66+CBM66+CBM38+GH32+CBM66 (1): AS52_01604 (SacC) [AKP76569.1]
GH33 (1): neuraminidase [AKP76837.1]
GH36 (1): AS52_00454 (RafA) [AKP75446.1]
GH42 (1): AS52_01922 (BgaA) [AKP76887.1]
GH57+GT4 (1): AS52_04549 [AKP79509.1]
GH68 (2): AS52_01598 (Sacb_2) [AKP76563.1]; AS52_01570 (Sacb_1) [AKP76535.1]
GH170 (2): AS52_00899 [AKP75864.1]; AS52_01023 [AKP75988.1]
GH176 (1): AS52_03972 [AKP78932.1]
GT1 (3): AS52_03221 (Oled_2) [AKP78182.1]; AS52_03350 (ErycIII) [AKP78311.1]; AS52_01525 (Oled_1) [AKP76490.1]
GT2 (17): AS52_03066 (Crtq_2) [AKP78027.1]; AS52_03875 (Icaa_2) [AKP78836.1]; AS52_00954 (Icaa_1) [AKP75919.1]; AS52_05265 [AKP80193.1]; AS52_05399 (Hyad_3) [AKP80297.1]; AS52_02123 [AKP77088.1]; AS52_05392 (Tuag_3) [AKP80290.1]; AS52_01119 (Tuag_1) [AKP76084.1]; AS52_02235 (SunS) [AKP77200.1]; AS52_01139 [AKP76104.1]; AS52_01137 (Tuag_2) [AKP76102.1]; AS52_02019 (Crtq_1) [AKP76984.1]; AS52_05396 (Hyad_2) [AKP80294.1]; AS52_01093 [AKP76058.1]; AS52_04136 [AKP79096.1]; AS52_04011 (YkoT) [AKP78971.1]; AS52_03464 (Hyad_1) [AKP78425.1]
GT2+GT2 (2): AS52_03923 (GpgS) [AKP78884.1]; AS52_03925 [AKP78886.1]
GT4 (13): AS52_05394 [AKP80292.1]; AS52_04898 (MgtA) [AKP79851.1]; AS52_05390 [AKP80288.1]; AS52_01120 [AKP76085.1]; AS52_01136 [AKP76101.1]; AS52_05395 [AKP80293.1]; AS52_05407 [AKP80305.1]; AS52_01155 (KanE) [AKP76120.1]; AS52_01134 [AKP76099.1]; AS52_01154 [AKP76119.1]; AS52_01408 (Msha_1) [AKP76373.1]; AS52_01158 [AKP76123.1]; AS52_05264 (Msha_2) [AKP80192.1]
GT5 (1): AS52_04933 (GlgA) [AKP79886.1]
GT26 (1): AS52_05170 (TagA) [AKP80098.1]
GT28 (4): AS52_05067 (Ugtp_3) [AKP79997.1]; AS52_03082 (Ugtp_2) [AKP78043.1]; AS52_03145 (MurG) [AKP78106.1]; AS52_01690 (Ugtp_1) [AKP76655.1]
GT35 (1): AS52_04932 (GlgP) [AKP79885.1]
GT51 (4): AS52_01423 (PonA) [AKP76388.1]; AS52_00599 (Pbpf_1) [AKP75587.1]; AS52_03086 (Pbpf_2) [AKP78047.1]; AS52_05237 (PbpG) [AKP80165.1]
GT119 (4): AS52_04062 (RodA) [AKP79022.1]; AS52_04319 (Ftsw_5) [AKP79279.1]; AS52_02532 (Ftsw_2) [AKP77493.1]; AS52_01389 (Ftsw_1) [AKP76354.1]
GT121 (1): AS52_01118 [AKP76083.1]
GT122 (1): AS52_01138 (EpsG) [AKP76103.1]
GTnc (1): AS52_01140 [AKP76105.1]
PL9 (1): AS52_01760 (fragment) [AKP76725.1]
PLnc (1): AS52_01159 [AKP76124.1]
CE4 (10): AS52_00380 (Pdaa_2) [AKP75392.1]; AS52_00147 (Pdaa_1) [AKP75196.1]; AS52_03933 (Xynd_2) [AKP78894.1]; AS52_01691 [AKP76656.1]; AS52_04186 (Pdaa_6) [AKP79146.1]; AS52_03463 (Xynd_1) [AKP78424.1]; AS52_01970 (Pdaa_4) [AKP76935.1]; AS52_03873 (IcaB) [AKP78834.1]; AS52_01985 [AKP76950.1]; AS52_02028 [AKP76993.1]
CE9 (1): AS52_01201 (NagA) [AKP76166.1]
CE14 (1): AS52_01407 [AKP76372.1]
CBM41+CBM41+CBM48+GH13 (1): AS52_02034 (PulA) [AKP76999.1]
CBM50 (10): AS52_04718 (SpoviD) [AKP79673.1]; AS52_03079 (Lyte_2) [AKP78040.1]; AS52_04139 (Cwlc_3) [AKP79099.1]; AS52_01307 (Sleb_1) [AKP76272.1]; AS52_02790 (Yoch_4) [AKP77751.1]; AS52_04025 (Safa_1) [AKP78985.1]; AS52_01339 (Ykud_4) [AKP76304.1]; AS52_04407 (NlpD) [AKP79367.1]; AS52_02154 (Sleb_2) [AKP77119.1]; AS52_04688 (Safa_2) [AKP79643.1]
CBM50+CBM50 (4): AS52_00473 (Yoch_1) [AKP75461.1]; AS52_03254 (Cwlc_2) [AKP78215.1]; AS52_03302 (Sleb_4) [AKP78263.1]; AS52_03080 (Yoch_5) [AKP78041.1]
CBM50+CBM50+CBM50 (2): AS52_02315 (Yoch_3) [AKP77277.1]; AS52_05175 (Lyte_4) [AKP80103.1]
CBM50+CBM50+GH18 (3): AS52_01749 (Ydhd_2) [AKP76714.1]; AS52_05350 (Yaah_2) [AKP80268.1]; AS52_01524 (Ydhd_1) [AKP76489.1]
CBM68+CBM48+GH13 (1): AS52_04875 (AmyX) [AKP79828.1]
CBMnc+GH13 (1): AS52_04936 (GlgB) [AKP79889.1]

This is Priestia megaterium Q3.